Transcriptional Regulation by TP53

Organism: Plasmodium falciparum
Source: Reactome R-PFA-3700989

Inferred computationally, by protein orthology, from the curated human pathway; names of forms and residue numbers follow that pathway's proteins.

PMID: 19410540, 26122615

Parent pathway: Generic Transcription Pathway
Sub-pathways:
- TP53 Regulates Metabolic Genes
- Regulation of TP53 Activity
- TP53 Regulates Transcription of Cell Death Genes
- TP53 Regulates Transcription of Cell Cycle Genes

Genes (sub-pathways included) (13): 14-3-3I, GluPho, PF3D7_0111900, PF3D7_0317200, PF3D7_0517400, PF3D7_0602500, PF3D7_1103700, PF3D7_1324400, PF3D7_1441400, PF3D7_1442500, PIP5K, Q8IIR9, Q8ILA4